XMP biosynthesis via salvage pathway in Streptococcus urinalis 2285-97

Class: Purine metabolism. Proteins placed by automatic annotation (unreviewed entries).

Sub-pathway: XMP from xanthine
Step 1 of 1: xanthine phosphoribosyltransferase (EC 2.4.2.22). Genes: xpt (STRUR_1093, G5KFT4)
  XMP + diphosphate = xanthine + 5-phospho-alpha-D-ribose 1-diphosphate [RHEA:10800]
